MapMan bin: DNA damage response > homologous recombination repair (HR) > single-strand annealing (SSA) pathway
Species: Aquilegia oxysepala
Database: MapMan bin assignment (PLAZA 5.0)
Identifier: 14.3.8
Parent bin: DNA damage response > homologous recombination repair (HR)
Child terms with annotated genes: DNA damage response > homologous recombination repair (HR) > single-strand annealing (SSA) pathway > protein factor (RAD51B) (1); DNA damage response > homologous recombination repair (HR) > single-strand annealing (SSA) pathway > protein factor (RAD51D) (1); DNA damage response > homologous recombination repair (HR) > single-strand annealing (SSA) pathway > protein factor (XRCC2) (1)

DNA damage response > homologous recombination repair (HR) > single-strand annealing (SSA) pathway > protein factor (RAD51B) (1):
Aqoxy4G03169

DNA damage response > homologous recombination repair (HR) > single-strand annealing (SSA) pathway > protein factor (RAD51D) (1):
Aqoxy4G03051

DNA damage response > homologous recombination repair (HR) > single-strand annealing (SSA) pathway > protein factor (XRCC2) (1):
Aqoxy5G02489
